DUMP biosynthesis in Amycolatopsis keratiniphila

Class: Pyrimidine metabolism. Proteins placed by automatic annotation (unreviewed entries).

Sub-pathway: dUMP from dCTP
Step 1 of 1: dCTP deaminase (dUMP-forming) (EC 3.5.4.30). Genes: dcd (AORI_7916, R4TIM9)
  dCTP + 2 H2O = dUMP + NH4(+) + diphosphate [RHEA:19205]

Sub-pathway: dUMP from dCTP (dUTP route)
Step 2 of 2: dUTP diphosphatase (EC 3.6.1.23). Genes: dut (AORI_2589, R4T2E1)
  dUTP + H2O = dUMP + diphosphate + H(+) [RHEA:10248]
